One subsystem of Path2Models BMID000000140944, a genome-scale metabolic model of Giardia intestinalis (strain ATCC 50803 / WB clone C6): 1 reaction and 1 gene.
The model assigns no subsystems; reactions are grouped by the KEGG pathway of their KEGG reaction, so a group may be only a fragment of its pathway. Arrows are two-way because the pipeline did not curate directions.

- CoA + acetoacetyl-CoA(4-) <-> 2 acetyl-CoA(4-) in the intracellular. Acetyl-CoA:acetyl-CoA C-acetyltransferase (EC 2.3.1.16, 2.3.1.9), encoded by GL50803_3287.

Subsystem: Tryptophan metabolism